Gut microbiome atlas model msp_0976: Porphyrin and chlorophyll metabolism
Organism: unclassified Clostridiales 5 (metagenomic species pangenome msp_0976)
31 reactions.
The model file names no subsystems; reactions are grouped by the subsystem or pathway that their identifiers have in BiGG, VMH, KEGG or MetaCyc, so a group may be only a fragment of its pathway.

reaction | equation | compartment | EC | gene rule | PMID
rxn00029: 5-Aminolevulinate hydro-lyase(adding 5-aminolevulinate and | 2 5-Aminolevulinate => 2 H2O + H+ + Porphobilinogen | cytosol | 4.2.1.24 | - | -
rxn00060: Porphobilinogen ammonia-lyase (polymerizing) | H2O + 4 Porphobilinogen => 4 NH3 + Hydroxymethylbilane | cytosol | 2.5.1.61, 4.3.1.8 | - | -
rxn02264: Hydroxymethylbilane hydro-lyase(cyclizing) | Hydroxymethylbilane <=> H2O + UroporphyrinogenIII | cytosol | 4.2.1.75 | - | -
rxn01629: (S)-4-Amino-5-oxopentanoate 4,5-aminomutase | 5-Aminolevulinate <=> L-Glutamate1-semialdehyde | cytosol | 5.4.3.8 | - | -
rxn06591: L-glutamate-semialdehyde: NADP+ | NADPH + H+ + L-Glutamyl-tRNA-Glu <=> NADP + L-Glutamate1-semialdehyde + tRNA-Glu | cytosol | 1.2.1.70 | - | -
rxn06937: L-Glutamate:tRNA(Glu) ligase (AMP-forming) | ATP + L-Glutamate + H+ + tRNA-Glu => PPi + AMP + L-Glutamyl-tRNA-Glu | cytosol | 6.1.1.17, 6.1.1.24 | - | -
rxn02056: S-Adenosyl-L-methionine:uroporphyrin-III C-methyltransferase | 2 H+ + Siroheme => Sirohydrochlorin + Fe2+ | cytosol | 4.99.1.4 | - | -
rxn02774: S-Adenosyl-L-methionine:uroporphyrin-III C-methyltransferase | NADH + H+ + Sirohydrochlorin => NAD + Precorrin 2 | cytosol | 1.3.1.76, 2.1.1.107 | - | -
rxn00224: Protoporphyrin ferro-lyase | Protoporphyrin + Fe2+ => Heme + 2 H+ | cytosol | 4.99.1.1 | - | -
rxn03150: alpha-ribazole 5-phosphate phosphatase | H2O + alpha-Ribazole 5'-phosphate => Phosphate + H+ + alpha-Ribazole | cytosol | 3.1.3.73 | - | -
rxn03492: precorrin-6Y:NADP+ oxidoreductase | NADP + Precorrin 6B <=> NADPH + H+ + Precorrin 6A | cytosol | 1.3.1.54 | - | -
rxn03540: adenosylcobyric acid synthase (glutamine-hydrolysing) | 4 H2O + 4 ATP + 4 L-Glutamine + Adenosyl cobyrinate diamide <=> 4 ADP + 4 Phosphate + 4 L-Glutamate + 4 H+ + Adenosylcobyric acid | cytosol | 6.3.5.10 | - | -
rxn06887 | 2 H2O + 2 ATP + 2 L-Glutamine + Hydrogenobyrinate <=> 2 ADP + 2 Phosphate + 2 L-Glutamate + 2 H+ + Hydrogenobyrinate diamide | cytosol | 6.3.5.9 | - | -
rxn06979 | 2 H2O + 2 ATP + 2 L-Glutamine + Cobyrinate <=> 2 ADP + 2 Phosphate + 2 L-Glutamate + 2 H+ + Cob(II)yrinate diamide | cytosol | 6.3.1.- | - | -
rxn04384: adenosylcobyric acid:(R)-1-aminopropan-2-yl phosphate ligase | ATP + (R)-1-Aminopropan-2-yl phosphate + Adenosylcobyric acid <=> ADP + Phosphate + 2 H+ + Adenosyl cobinamide phosphate | cytosol | 6.3.1.10 | - | -
rxn03536: Adenosyl cobinamide kinase | ADP + H+ + Adenosyl cobinamide phosphate => ATP + Adenosyl cobinamide | cytosol | 2.7.1.156 | - | -
rxn05054: adenosylcobyric acid:(R)-1-aminopropan-2-ol ligase (ADP-forming) | ADP + Phosphate + H+ + Adenosyl cobinamide => ATP + 1-Aminopropan-2-ol + Adenosylcobyric acid | cytosol | 6.3.1.10 | - | -
rxn03537: Adenosyl cobinamide phosphate guanyltransferase | GTP + H+ + Adenosyl cobinamide phosphate <=> PPi + Adenosylcobinamide-GDP | cytosol | 2.7.7.62 | - | -
rxn04413 | GDP + H+ + Adenosyl cobinamide phosphate => GTP + Adenosyl cobinamide | cytosol | 2.7.1.156 | - | -
rxn04045: sirohydrochlorin cobalt-lyase | Cobalt-precorrin 2 => 2 H+ + Co2+ + Sirohydrochlorin | cytosol | 4.99.1.3 | - | -
rxn04050: precorrin-6A reductase | NADPH + H+ + Cobalt-precorrin 6 <=> NADP + Cobalt-precorrin 6B | cytosol | 1.3.1.54 | - | -
rxn04052: precorrin-8X methylmutase | Cobalt-precorrin 8 <=> Cobyrinate | cytosol | 5.4.1.2 | - | -
rxn04385: L-threonine-O-3-phosphate carboxy-lyase | H+ + L-Threonine phosphate => CO2 + (R)-1-Aminopropan-2-yl phosphate | cytosol | 4.1.1.81 | - | -
rxn03491: S-Adenosyl-L-methionine:1-precorrin-6Y C5,15-methyltransferase | 2 S-Adenosyl-L-methionine + Precorrin 6B <=> CO2 + 2 S-Adenosyl-homocysteine + 2 H+ + Precorrin 8 | cytosol | 2.1.1.132 | - | -
rxn03513: S-Adenosyl-L-methionine:precorrin-3B C17-methyltransferase | S-Adenosyl-L-methionine + Precorrin 3B <=> S-Adenosyl-homocysteine + 2 H+ + Precorrin 4 | cytosol | 2.1.1.131 | - | -
rxn03514: S-adenosyl-L-methionine:precorrin-4 C11 methyltransferase | S-Adenosyl-L-methionine + Precorrin 4 <=> S-Adenosyl-homocysteine + H+ + Precorrin 5 | cytosol | 2.1.1.133 | - | -
rxn04047: precorrin-3B C17-methyltransferase | S-Adenosyl-L-methionine + Cobalt-precorrin 3 <=> S-Adenosyl-homocysteine + H+ + Cobalt-precorrin 4 | cytosol | 2.1.1.131 | - | -
rxn04048: cobalt-precorrin-4 methyltransferase | S-Adenosyl-L-methionine + Cobalt-precorrin 4 <=> S-Adenosyl-homocysteine + Cobalt-precorrin 5 | cytosol | 2.1.1.133 | - | -
rxn07587 | S-Adenosyl-homocysteine + H+ + Cobalt-precorrin 6 => S-Adenosyl-L-methionine + Cobalt-precorrin 5B | cytosol | 2.1.1.195 | - | -
rxn04704: coproporphyrinogen-III:S-adenosyl-L-methionine | 2 S-Adenosyl-L-methionine + CoproporphyrinogenIII <=> 2 CO2 + 2 L-Methionine + ProtoporphyrinogenIX + 2 5'-Deoxyadenosine | cytosol | 1.3.99.22 | - | -
rxn03512: Precorrin 8X 11,12-methylmutase | H+ + Precorrin 8 <=> Hydrogenobyrinate | cytosol | 5.4.1.2 | - | -